UDP-alpha-D-glucuronate biosynthesis in Chlamydomonas incerta

Class: Nucleotide-sugar biosynthesis. Proteins placed by automatic annotation (unreviewed entries).

Sub-pathway: UDP-alpha-D-glucuronate from UDP-alpha-D-glucose
Step 1 of 1: UDP-glucose 6-dehydrogenase (EC 1.1.1.22). Genes: HXX76_016019 (A0A835SHB3), HXX76_005296 (A0A835T817), HXX76_015572 (A0A835VRT7), HXX76_004938 (A0A835W8E9)
  UDP-alpha-D-glucose + 2 NAD(+) + H2O = UDP-alpha-D-glucuronate + 2 NADH + 3 H(+) [RHEA:23596]
